# Predicted complex GATA2-ZFPM1
Organism: Homo sapiens
Complex Portal accession: CPX-18110

Components:
- GATA2 (Endothelial transcription factor GATA-2, UniProt P23769)
- ZFPM1 (Zinc finger protein ZFPM1, UniProt Q8IX07)

hu.MAP: huMAP3_04140.1
Evidence: machine learning method evidence used in automatic assertion (ECO:0008004)